MapMan bin: Protein modification > phosphorylation > protein kinase (NAK)
Species: Olea europaea
Database: MapMan bin assignment (PLAZA 5.0)
Identifier: 18.4.13
Parent bin: Protein modification > phosphorylation

Genes assigned to this bin (4):
Oeu013590.1, Oeu046529.3, Oeu008244.1, Oeu001005.1
